Protein sumoylation in Tilletiopsis washingtonensis

Class: Protein modification. Proteins placed by automatic annotation (unreviewed entries).

Other members. Genes: FA09DRAFT_331451 (A0A316Z3N5), FA09DRAFT_338797 (A0A316ZC10), FA09DRAFT_359136 (A0A316ZDX2)
